MapMan bin: Cell wall organisation > hemicellulose > xyloglucan > biosynthesis
Species: Panicum hallii
Database: MapMan bin assignment (PLAZA 5.0)
Identifier: 21.2.1.1
Parent bin: Cell wall organisation > hemicellulose > xyloglucan
Child terms with annotated genes: Cell wall organisation > hemicellulose > xyloglucan > biosynthesis > 1,4-beta-glucan synthase (CSLC) (5); Cell wall organisation > hemicellulose > xyloglucan > biosynthesis > 1,6-alpha-xylosyltransferase (XXT) (7); Cell wall organisation > hemicellulose > xyloglucan > biosynthesis > 1,2-beta-galactosyltransferase (MUR3) (1); Cell wall organisation > hemicellulose > xyloglucan > biosynthesis > 1,2-alpha-fucosyltransferase (FUT) (18); Cell wall organisation > hemicellulose > xyloglucan > biosynthesis > galactosyltransferase (XLT2) (2)

Cell wall organisation > hemicellulose > xyloglucan > biosynthesis > 1,4-beta-glucan synthase (CSLC) (5):
- Pahal.2G018600
- Pahal.9G070800
- Pahal.6G091000
- Pahal.5G145500
- Pahal.3G218900

Cell wall organisation > hemicellulose > xyloglucan > biosynthesis > 1,6-alpha-xylosyltransferase (XXT) (7):
Pahal.9G492201, Pahal.9G492400, Pahal.3G027400, Pahal.3G027301, Pahal.1G252900, Pahal.9G492300, Pahal.9G497500

Cell wall organisation > hemicellulose > xyloglucan > biosynthesis > 1,2-beta-galactosyltransferase (MUR3) (1):
Pahal.9G607300

Cell wall organisation > hemicellulose > xyloglucan > biosynthesis > 1,2-alpha-fucosyltransferase (FUT) (18):
- Pahal.1G108000
- Pahal.1G108100
- Pahal.1G408700
- Pahal.1G408900
- Pahal.1G409000
- Pahal.1G409100
- Pahal.1G409200
- Pahal.2G013000
- Pahal.2G013100
- Pahal.2G289900
- Pahal.4G249300
- Pahal.4G249400
- Pahal.4G249500
- Pahal.4G249600
- Pahal.4G283100
- Pahal.4G283200
- Pahal.7G169700
- Pahal.7G169800

Cell wall organisation > hemicellulose > xyloglucan > biosynthesis > galactosyltransferase (XLT2) (2):
Pahal.7G261400, Pahal.7G261600
